One subsystem of Path2Models BMID000000141163, a genome-scale metabolic model of Serratia plymuthica (strain AS9): 8 reactions and 10 genes.
The model assigns no subsystems; reactions are grouped by the KEGG pathway of their KEGG reaction, so a group may be only a fragment of its pathway. Arrows are two-way because the pipeline did not curate directions.

1. ATP:D-glucose 6-phosphotransferase, EC 2.7.1.1, 2.7.1.2
   H(+) + beta-D-glucose 6-phosphate(2-) + ADP ⇌ ATP + D-glucopyranose  (intracellular)
   Genes: glk [SerAS9_3600]

2. 1D-myo-Inositol 3-phosphate phosphohydrolase, EC 3.1.3.25
   H2O + 1D-myo-inositol 3-phosphate(2-) ⇌ myo-inositol + phosphate  (intracellular)
   Genes: SERAS9_RS15980 [SerAS9_3204] or suhB [SerAS9_3834]

3. myo-Inositol:NAD+ 2-oxidoreductase, EC 1.1.1.18
   H(+) + NADH(2-) + 2,4,6/3,5-pentahydroxycyclohexanone ⇌ myo-inositol + NAD(+)  (intracellular)
   Genes: SERAS9_RS11895 [SerAS9_2366] or iolG [SerAS9_4750]

4. dTDP-6-deoxy-L-talose:NADP+ 4-oxidoreductase, EC 1.1.1.133, 1.1.1.134
   H(+) + dTDP-4-dehydro-6-deoxy-L-mannose(2-) + NADPH ⇌ NADP(+) + dTDP-6-deoxy-beta-L-mannose  (intracellular)
   Genes: rfbD [SerAS9_1573]

5. dTDP-4-dehydro-6-deoxy-D-glucose 3,5-epimerase, EC 5.1.3.13
   dTDP-4-dehydro-6-deoxy-L-mannose(2-) ⇌ dTDP-4-dehydro-6-deoxy-alpha-D-glucose  (intracellular)
   Genes: rfbC [SerAS9_1572]

6. dTDPglucose 4,6-hydro-lyase, EC 4.2.1.46
   H2O + dTDP-4-dehydro-6-deoxy-alpha-D-glucose ⇌ dTDP-alpha-D-glucose  (intracellular)
   Genes: rffG [SerAS9_0127]

7. dTTP:alpha-D-glucose-1-phosphate thymidylyltransferase, EC 2.7.7.24, 2.7.7.33
   H(+) + diphosphate(3-) + dTDP-alpha-D-glucose ⇌ H(+) + dTTP(3-) + alpha-D-glucose 1-phosphate(2-)  (intracellular)
   Genes: rfbA [SerAS9_0128]

8. alpha-D-Glucose 1-phosphate 1,6-phosphomutase, EC 5.4.2.2, 5.4.2.5
   beta-D-glucose 6-phosphate(2-) ⇌ alpha-D-glucose 1-phosphate(2-)  (intracellular)
   Genes: pgm [SerAS9_1214]

Genes: glk, SERAS9_RS15980, suhB, rfbD, rfbC, rffG, rfbA, pgm, SERAS9_RS11895, iolG

Subsystem: Streptomycin biosynthesis